Organism: Candidatus Methanomethylophilus alvus Mx-05, genome GCF_003711245.1 (Thermoplasmatota); 2 of 3 orthologous groups of one pathway present.

- ThrB, Homoserine kinase (COG0083; EC 2.7.1.39): BKD89_RS02800 (WP_015504455.1, 310 aa)
  L-homoserine + ATP = O-phospho-L-homoserine + ADP + H(+)
- ThrC, Threonine synthase (COG0498; EC 4.2.3.1): BKD89_RS02805 (WP_197736285.1, 406 aa), BKD89_RS03840 (WP_022533076.1, 416 aa)
  O-phospho-L-homoserine + H2O = L-threonine + phosphate
Not found in this genome: SrkA (COG2334)

Pathway or system: Threonine biosynthesis.
